Organism: Devosia insulae DS-56. Proteins placed by automatic annotation (unreviewed entries).

Sub-pathway: N(2)-acetyl-L-ornithine from L-glutamate
Step 1 of 4: amino-acid N-acetyltransferase (EC 2.3.1.1); glutamate N-acetyltransferase (EC 2.3.1.35). Genes: argJ (VW23_020620, A0A1E5XPP8)
  L-glutamate + acetyl-CoA = N-acetyl-L-glutamate + CoA + H(+) [RHEA:24292]
  N(2)-acetyl-L-ornithine + L-glutamate = N-acetyl-L-glutamate + L-ornithine [RHEA:15349]
Step 2 of 4: acetylglutamate kinase (EC 2.7.2.8). Genes: argB (VW23_003470, A0A1E5XJG0)
  N-acetyl-L-glutamate + ATP = N-acetyl-L-glutamyl 5-phosphate + ADP [RHEA:14629]
Step 3 of 4: N-acetyl-gamma-glutamyl-phosphate reductase (EC 1.2.1.38). Genes: argC (VW23_013430, A0A1E5XU01)
  N-acetyl-L-glutamate 5-semialdehyde + phosphate + NADP(+) = N-acetyl-L-glutamyl 5-phosphate + NADPH + H(+) [RHEA:21588]
Step 4 of 4: acetylornithine transaminase (EC 2.6.1.11). Genes: argD (VW23_008935, A0A1E5XWG9)
  N(2)-acetyl-L-ornithine + 2-oxoglutarate = N-acetyl-L-glutamate 5-semialdehyde + L-glutamate [RHEA:18049]

Sub-pathway: carbamoyl phosphate from bicarbonate
Step 1 of 1: carbamoyl-phosphate synthase (glutamine-hydrolyzing) (EC 6.3.5.5). Genes: carA (VW23_027835, A0A1E5XK34)
  hydrogencarbonate + L-glutamine + 2 ATP + H2O = carbamoyl phosphate + L-glutamate + 2 ADP + phosphate + 2 H(+) [RHEA:18633]
  L-glutamine + H2O = L-glutamate + NH4(+) [RHEA:15889]
Step 1 of 1: carbamoyl-phosphate synthase (glutamine-hydrolyzing) (EC 6.3.5.5); carbamoyl-phosphate synthase (ammonia) (EC 6.3.4.16). Genes: carB (VW23_013830, A0A1E5XTQ5)
  hydrogencarbonate + L-glutamine + 2 ATP + H2O = carbamoyl phosphate + L-glutamate + 2 ADP + phosphate + 2 H(+) [RHEA:18633]
  hydrogencarbonate + NH4(+) + 2 ATP = carbamoyl phosphate + 2 ADP + phosphate + 2 H(+) [RHEA:18029]

Sub-pathway: L-arginine from L-ornithine and carbamoyl phosphate
Step 2 of 3: argininosuccinate synthase (EC 6.3.4.5). Genes: argG (VW23_021190, A0A1E5XPC6)
  L-citrulline + L-aspartate + ATP = 2-(N(omega)-L-arginino)succinate + AMP + diphosphate + H(+) [RHEA:10932]

Pathway: L-arginine biosynthesis (amino-acid biosynthesis) in Devosia insulae DS-56.
